Phosphate and sulfur in Nocardia inohanensis NBRC 100128
Subsystem of EMBL GEMs Nocardia inohanensis NBRC 100128, a genome-scale metabolic model of Nocardia inohanensis NBRC 100128. It holds 8 reactions and 2 genes.
The model file names no subsystems; reactions are grouped by the subsystem or pathway that their identifiers have in BiGG, VMH, KEGG or MetaCyc, so a group may be only a fragment of its pathway.

- O2 + Ethanesulfonate + Flavin mononucleotide reduced => Acetaldehyde + FMN + H+ + H2O + Sulfite in the cytosol. FMN dependent monooxygenase  ethanesulfonate, encoded by WP_067829226.1.
- 4 H+ + 3 NADPH + Sulfite => 3 H2O + Hydrogen sulfide + 3 NADP+ in the cytosol. Sulfite reductase  NADPH2 (EC 1.8.1.2), encoded by WP_067830188.1.
- Methanesulfonate + O2 + Flavin mononucleotide reduced => Formaldehyde + FMN + H+ + H2O + Sulfite in the cytosol. FmnRD dependent monooxygenase  methanesulfonate, encoded by WP_067829226.1.
- O2 + Butanesulfonate + Flavin mononucleotide reduced => Butanal + FMN + H+ + H2O + Sulfite in the cytosol. FMN dependent monooxygenase  butanesulfonate, encoded by WP_067829226.1.
- O2 + Flavin mononucleotide reduced + Hexanesulfonate => FMN + H+ + H2O + Sulfite + Hexanal in the cytosol. FMN dependent monooxygenase  hexanesulfonate, encoded by WP_067829226.1.
- O2 + Taurine + Flavin mononucleotide reduced => FMN + H+ + H2O + Sulfite + Aminoacetaldehyde in the cytosol. FMN dependent monooxygenase  taurine, encoded by WP_067829226.1.
- O2 + Flavin mononucleotide reduced + Sulfoacetate => FMN + Glyoxylate + H+ + H2O + Sulfite in the cytosol. FMN dependent monooxygenase  sulfoacetate, encoded by WP_067829226.1.
- O2 + Flavin mononucleotide reduced + Isethionate => FMN + Glycolaldehyde + H+ + H2O + Sulfite in the cytosol. FMN dependent monooxygenase  isethionate, encoded by WP_067829226.1.

Genes: WP_067829226.1, WP_067830188.1